AMP biosynthesis via salvage pathway in Dromaius novaehollandiae

Class: Purine metabolism. Proteins placed by automatic annotation (unreviewed entries).

Sub-pathway: AMP from adenosine
Step 1 of 1: adenosine kinase (EC 2.7.1.20). Genes: ENSDNVG00000001806.1 (A0A8C4J3E8)
  adenosine + ATP = AMP + ADP + H(+) [RHEA:20824]
